A KEGG organism pathway
Organism: Dechloromonas sp. HYN0024 (Prokaryotes > Bacteria > Betaproteobacteria > Dechloromonas)
Projected from a reference pathway through KEGG orthologs, so not all of it need apply to this organism.

[Reaction sequence 1]
1. L-Aspartate => 4-Phospho-L-aspartate. ATP + L-Aspartate <=> ADP + 4-Phospho-L-aspartate (R00480, EC 2.7.2.4). Catalysed by aspartate kinase: HYN24_08490.
2. 4-Phospho-L-aspartate => L-Aspartate 4-semialdehyde. L-Aspartate 4-semialdehyde + Orthophosphate + NADP+ <=> 4-Phospho-L-aspartate + NADPH + H+ (R02291, EC 1.2.1.11). Catalysed by aspartate-semialdehyde dehydrogenase: asd (HYN24_11505).
3. L-Aspartate 4-semialdehyde <=> L-Homoserine. L-Homoserine + NAD+ <=> L-Aspartate 4-semialdehyde + NADH + H+ (R01773, EC 1.1.1.3). Catalysed by homoserine dehydrogenase: HYN24_06530. Alternatively: L-Homoserine + NADP+ <=> L-Aspartate 4-semialdehyde + NADPH + H+ (R01775, EC 1.1.1.3). Catalysed by homoserine dehydrogenase: HYN24_06530.
4. L-Homoserine => O-Phospho-L-homoserine. ATP + L-Homoserine <=> ADP + O-Phospho-L-homoserine (R01771, EC 2.7.1.39). Catalysed by phosphoserine / homoserine phosphotransferase: thrH (HYN24_00340); homoserine kinase type II: HYN24_00840.
5. O-Phospho-L-homoserine => L-Threonine. O-Phospho-L-homoserine + H2O <=> L-Threonine + Orthophosphate (R01466, EC 4.2.3.1). Catalysed by threonine synthase: HYN24_06550.

[Reaction sequence 2]
1. Glycine + Lipoylprotein <=> [Protein]-S8-aminomethyldihydrolipoyllysine + CO2 (R03425, EC 1.4.4.2). Catalysed by glycine cleavage system P protein (glycine dehydrogenase): gcvP (HYN24_08430).
2. [Protein]-S8-aminomethyldihydrolipoyllysine + Tetrahydrofolate <=> Dihydrolipoylprotein + 5,10-Methylenetetrahydrofolate + Ammonia (R04125, EC 2.1.2.10). Catalysed by glycine cleavage system T protein (aminomethyltransferase): gcvT (HYN24_08420).
3. Dihydrolipoylprotein => Lipoylprotein. Dihydrolipoylprotein + NAD+ <=> Lipoylprotein + NADH + H+ (R03815, EC 1.8.1.4). Catalysed by dihydrolipoyl dehydrogenase: lpdA (HYN24_01945), lpdA (HYN24_09580).
4. From the substrate of step 2: Glycine + Tetrahydrofolate => Ammonia + 5,10-Methylenetetrahydrofolate. Glycine + Tetrahydrofolate + NAD+ <=> 5,10-Methylenetetrahydrofolate + Ammonia + CO2 + NADH + H+ (R01221, EC 1.4.1.27). Catalysed by glycine cleavage system P protein (glycine dehydrogenase): gcvP; dihydrolipoyl dehydrogenase: lpdA; glycine cleavage system T protein (aminomethyltransferase): gcvT; glycine cleavage system H protein: HYN24_00280, gcvH (HYN24_08425).

[Reaction sequence 3 (genes listed for only part of it)]
1. 3-Phospho-D-glycerate <=> 3-Phosphonooxypyruvate. Reaction R01513. No gene is listed for this step.
2. 3-Phosphonooxypyruvate <=> O-Phospho-L-serine. O-Phospho-L-serine + 2-Oxoglutarate <=> 3-Phosphonooxypyruvate + L-Glutamate (R04173, EC 2.6.1.52). Catalysed by phosphoserine aminotransferase: HYN24_10305.
3. O-Phospho-L-serine => L-Serine. O-Phospho-L-serine + H2O <=> L-Serine + Orthophosphate (R00582, EC 3.1.3.3). Catalysed by phosphoserine phosphatase: serB (HYN24_06820); phosphoserine / homoserine phosphotransferase: thrH.

[Further reactions]
* Glycine <=> L-Serine. 5,10-Methylenetetrahydrofolate + Glycine + H2O <=> Tetrahydrofolate + L-Serine (R00945, EC 2.1.2.1). Catalysed by glycine hydroxymethyltransferase: HYN24_02590.
* L-Serine => Pyruvate. L-Serine <=> Pyruvate + Ammonia (R00220, EC 4.3.1.19). Catalysed by threonine dehydratase: ilvA (HYN24_15340).
* L-Threonine => 2-Oxobutanoate. L-Threonine <=> 2-Oxobutanoate + Ammonia (R00996, EC 4.3.1.19). Catalysed by threonine dehydratase: ilvA.
* L-Serine => Phosphatidylserine. CDP-diacylglycerol + L-Serine <=> CMP + Phosphatidylserine (R01800, EC 2.7.8.8). Catalysed by CDP-diacylglycerol---serine O-phosphatidyltransferase: pssA (HYN24_04710).
* L-Serine => L-Tryptophan. L-Serine + Indoleglycerol phosphate <=> L-Tryptophan + D-Glyceraldehyde 3-phosphate + H2O (R02722, EC 4.2.1.20). Catalysed by tryptophan synthase alpha chain: HYN24_11475; tryptophan synthase beta chain: trpB (HYN24_11480); tryptophan synthase beta chain: HYN24_13655.
* D-Glycerate <=> Hydroxypyruvate. D-Glycerate + NAD+ <=> Hydroxypyruvate + NADH + H+ (R01388, EC 1.1.1.29). Catalysed by glycerate dehydrogenase: HYN24_03165.
* D-Glycerate => 2-Phospho-D-glycerate. D-Glycerate + ATP <=> 2-Phospho-D-glycerate + ADP (R08572, EC 2.7.1.165). Catalysed by glycerate 2-kinase: HYN24_11990.
* 2-Phospho-D-glycerate <=> 3-Phospho-D-glycerate (R01518, EC 5.4.2.11, 5.4.2.12). Catalysed by 2,3-bisphosphoglycerate-independent phosphoglycerate mutase: HYN24_01200; 2,3-bisphosphoglycerate-dependent phosphoglycerate mutase: HYN24_02585.

Name of this pathway: Glycine, serine and threonine metabolism - Dechloromonas sp. HYN0024
KEGG pathway dey00260
Class: Metabolism > Amino acid metabolism

[Modules complete in this genome]
* Threonine biosynthesis, aspartate => homoserine => threonine (M00018)
* Glycine cleavage system (M00621)
